Regulon: Scf00698.g20921 targets
Species: Utricularia gibba
Database: PlantRegMap
Method: promoter motif matches that lie in conserved elements or pass the FunTFBS conservation filter

Targets with a functional binding site (FunTFBS) (2):
Scf00158.g10950, Scf00252.g13829

Targets with a motif in a conserved element (37):
Scf00101.g8544, Scf00079.g7286, Scf00193.g12073, Scf00323.g15477, Scf00407.g17141, Scf00223.g13066, Scf00173.g11486, Scf00581.g19730, Scf00036.g4320, Scf00954.g22935, Scf00134.g10074, Scf00020.g2836, Scf00838.g22138, Scf00482.g18371, Scf01226.g24226, Scf00077.g7144, Scf00004.g811, Scf00019.g2669, Scf00469.g18187, Scf00003.g610, Scf00173.g11479, Scf00214.g12793, Scf00002.g571, Scf00008.g1372, Scf00449.g17868,
Scf00105.g8704, Scf00359.g16232, Scf00759.g21489, Scf00182.g11737, Scf00028.g3551, Scf00055.g5818, Scf00017.g2437, Scf00067.g6628, Scf00989.g23149, Scf00441.g17726, Scf00295.g14888, Scf00020.g2835
